Pathway: Cyanoamino acid metabolism - Actinomyces weissii
KEGG pathway awe00460
Organism: Actinomyces weissii (Prokaryotes > Bacteria > Actinomycetota > Actinomyces)
Genes are placed on KEGG's reference pathway by orthology. The organism may not use every step.
Class: Metabolism > Metabolism of other amino acids

Reactions:
- L-Asparagine => L-Aspartate. L-Asparagine + H2O <=> L-Aspartate + Ammonia (R00485, EC 3.5.1.1). Catalysed by L-asparaginase: JG540_09235.
- Glycine <=> L-Serine. 5,10-Methylenetetrahydrofolate + Glycine + H2O <=> Tetrahydrofolate + L-Serine (R00945, EC 2.1.2.1). Catalysed by glycine hydroxymethyltransferase: JG540_03050.
